Glycerolipid metabolism - Brucella melitensis bv. 1 16M
KEGG pathway bmel00561
Organism: Brucella melitensis bv. 1 16M (Prokaryotes > Bacteria > Alphaproteobacteria > Brucella)
Derived from the reference map by orthology, which does not show that the pathway is active here.
Class: Metabolism > Lipid metabolism

Reactions
1-Acyl-sn-glycerol 3-phosphate => Phosphatidate. Phosphatidate + CoA <=> 1-Acyl-sn-glycerol 3-phosphate + Acyl-CoA (R02241, EC 2.3.1.51). Catalysed by 1-acyl-sn-glycerol-3-phosphate acyltransferase: DK63_1359.
Acyl phosphate + sn-Glycerol 3-phosphate => 1-Acyl-sn-glycerol 3-phosphate. Acyl phosphate + sn-Glycerol 3-phosphate <=> 1-Acyl-sn-glycerol 3-phosphate + Orthophosphate (R12241, EC 2.3.1.275). Catalysed by acyl phosphate:glycerol-3-phosphate acyltransferase: plsY (DK63_2575).
1,2-Diacyl-sn-glycerol => Phosphatidate. ATP + 1,2-Diacyl-sn-glycerol <=> ADP + Phosphatidate (R02240, EC 2.7.1.107). Catalysed by diacylglycerol kinase (ATP): DK63_451.
Glycerone => Glycerone phosphate. Phosphoenolpyruvate + Glycerone <=> Pyruvate + Glycerone phosphate (R01012, EC 2.7.1.121). Catalysed by phosphoenolpyruvate---glycerone phosphotransferase subunit DhaK: DK63_1027, DK63_1029; phosphoenolpyruvate---glycerone phosphotransferase subunit DhaL: dhaL (DK63_1026), dhaL (DK63_1028).
D-Glyceraldehyde <=> D-Glycerate. D-Glyceraldehyde + NAD+ + H2O <=> D-Glycerate + NADH + H+ (R01752, EC 1.2.1.3). Catalysed by aldehyde dehydrogenase (NAD+): DK63_3000, aldA (DK63_2638), DK63_2960.
D-Glycerate => 2-Phospho-D-glycerate. D-Glycerate + ATP <=> 2-Phospho-D-glycerate + ADP (R08572, EC 2.7.1.165). Catalysed by glycerate 2-kinase: DK63_1922.
Acyl-[acyl-carrier protein] => Acyl phosphate. Acyl-[acyl-carrier protein] + Orthophosphate <=> Acyl phosphate + Acyl-carrier protein (R12240, EC 2.3.1.274). Catalysed by phosphate acyltransferase: plsX (DK63_228).
